Cellular respiration > oxidative phosphorylation > NADH dehydrogenase complex > non-core modules > component NDUFC1
Setaria viridis, MapMan bin assignment (PLAZA 5.0)

Identifier: 2.4.1.4.6
Parent bin: Cellular respiration > oxidative phosphorylation > NADH dehydrogenase complex > non-core modules

Genes assigned to this bin (1):
- LOC117845421 (uncharacterized LOC117845421)
